CDP-diacylglycerol biosynthesis in Candidatus Nitrospira nitrificans

Class: Phospholipid metabolism. Proteins placed by automatic annotation (unreviewed entries).

Sub-pathway: CDP-diacylglycerol from sn-glycerol 3-phosphate
Step 3 of 3: phosphatidate cytidylyltransferase (EC 2.7.7.41). Genes: cdsA (COMA2_10328, A0A0S4L4Y8)
  a 1,2-diacyl-sn-glycero-3-phosphate + CTP + H(+) = a CDP-1,2-diacyl-sn-glycerol + diphosphate [RHEA:16229]
